GMP biosynthesis in Hymenobacter crusticola

Class: Purine metabolism. Proteins placed by automatic annotation (unreviewed entries).

Sub-pathway: GMP from XMP (L-Gln route)
Step 1 of 1: GMP synthase (glutamine-hydrolyzing) (EC 6.3.5.2). Genes: guaA (BXP70_17395, A0A243WAT0)
  XMP + L-glutamine + ATP + H2O = GMP + L-glutamate + AMP + diphosphate + 2 H(+) [RHEA:11680]
